Organism: Trifolium pratense
Source: MapMan bin assignment (PLAZA 5.0)

Translocase component (1):
TPR.G26106

Component MHF1 (1):
TPR.G21584

Component MHF2 (1):
TPR.G37571

MapMan bin: Cell cycle organisation > mitosis and meiosis > meiotic recombination > meiotic crossover > FANCM-MHF DNA remodeling complex
Identifier: 13.3.5.5.4
Parent bin: Cell cycle organisation > mitosis and meiosis > meiotic recombination > meiotic crossover
Child terms with annotated genes: Cell cycle organisation > mitosis and meiosis > meiotic recombination > meiotic crossover > FANCM-MHF DNA remodeling complex > DNA translocase component FANCM (1); Cell cycle organisation > mitosis and meiosis > meiotic recombination > meiotic crossover > FANCM-MHF DNA remodeling complex > component MHF1 (1); Cell cycle organisation > mitosis and meiosis > meiotic recombination > meiotic crossover > FANCM-MHF DNA remodeling complex > component MHF2 (1)
